Organism: Ananas comosus
Source: PineappleCyc enzyme list, placed on PMN pathways by enzyme name (computationally predicted pathway/genome database)

Reaction steps:
1. a 2,3,4-saturated fatty acyl-[acp] + a malonyl-[acp] + H+ => a 3-oxoacyl-[acyl-carrier protein] + CO2 + a soluble [acyl-carrier protein] (EC 2.3.1.179, 2.3.1.41)
   no enzyme is linked to this step in the database
2. a 3-oxoacyl-[acyl-carrier protein] + NADPH + H+ => a (3R)-3-hydroxyacyl-[acyl-carrier protein] + NADP+ (EC 1.1.1.100)
   enzyme: 3-oxoacyl-[ACP] reductase, encoded by Aco015814, Aco015677, Aco018512, Aco016101, Aco007978
3. a (3R)-3-hydroxyacyl-[acyl-carrier protein] => a trans-2-enoyl-[acyl-carrier protein] + H2O (EC 4.2.1.59)
   enzyme: 3-hydroxyacyl-[acp] dehydratase, encoded by Aco011193, Aco017695
4. a trans-2-enoyl-[acyl-carrier protein] + NADH + H+ => a 2,3,4-saturated fatty acyl-[acp] + NAD+ (EC 1.3.1.9)
   enzyme: 2,3,4-saturated fatty acyl-[acp]:NAD+ oxidoreductase, encoded by Aco000749, Aco015680, Aco027871, Aco014736, Aco022642
5. NADPH + a trans-2-enoyl-[acyl-carrier protein] + H+ => a 2,3,4-saturated fatty acyl-[acp] + NADP+ (EC 1.3.1.10, 1.3.1.104, 1.3.1.39)
   enzyme: 2,3,4-saturated fatty acyl-[acp] dehydrogenase, encoded by Aco000545, Aco012797
   follows step 3

Genes (14): Aco015814, Aco015677, Aco018512, Aco016101, Aco007978, Aco011193, Aco017695, Aco000749, Aco015680, Aco027871, Aco014736, Aco022642, Aco000545, Aco012797

The pathway described above is: fatty acid elongation -- saturated

Identifier: FASYN-ELONG-PWY
Pathway class: Fatty Acid Biosynthesis
Linked pathways: an acetoacetyl-[acp] -> fatty acid biosynthesis initiation I
Evidence in the reference record: experimental

Summary (from the reference record of this pathway):
The existence of this pathway in Arabidopsis is supported by literature evidence. The computational assignments of enzymes and genes to the pathway remain to be validated. Condensing enzymes, KAS I and KAS II are responsible for the elongation steps from C4 to C16, and from C16 to C18, respectively.
